Organism: Homo sapiens
Evidence: text mining, prediction, high-throughput screens or automatic expansion of pathway diagrams; not curated as such by hand

Text-mined or predicted regulation:
- NRG1 (Pro-neuregulin-1, membrane-bound isoform) induces transcription of [this gene product] [ExTRI; PMID 10077665, 9099674]
- EGR1 (Early growth response protein 1) induces transcription of [this gene product] [GEREDB, PAZAR, DoRothEA confidence D; PMID 15147836]
- ELK3 (ETS domain-containing protein Elk-3) induces transcription of [this gene product] [ExTRI; PMID 9761723]
- HNF4A (Hepatocyte nuclear factor 4-alpha) induces transcription of [this gene product] [ExTRI, PAZAR, DoRothEA confidence D; PMID 9761723]
- Transcription factors without a cited paper, each regulates transcription of [this gene product]: CEBPA [PAZAR, DoRothEA confidence D]; CTCF [HOCOMOCO, JASPAR, PAZAR, DoRothEA confidence C]

Target: CHRNE
Identifier: Q04844
Protein name: Acetylcholine receptor subunit epsilon